Pathway: Phenazine biosynthesis - Nitratireductor mangrovi
KEGG pathway niy00405
Organism: Nitratireductor mangrovi (Prokaryotes > Bacteria > Alphaproteobacteria > Nitratireductor)
The steps and any description are KEGG's general ones. This genome's genes are matched to them by orthology.
Class: Metabolism > Biosynthesis of other secondary metabolites

## Reactions
- (5S,6S)-6-Amino-5-hydroxycyclohexa-1,3-diene-1-carboxylate <=> (1R,6S)-6-Amino-5-oxocyclohex-2-ene-1-carboxylate (R09707, EC 5.3.3.17). Catalysed by trans-2,3-dihydro-3-hydroxyanthranilate isomerase: FQ775_22860.
- 5-Methylphenazine-1-carboxylate => Pyocyanine. 5-Methylphenazine-1-carboxylate + NADH + Oxygen <=> Pyocyanine + NAD+ + CO2 + H2O (R11346, EC 1.14.13.218). Catalysed by 5-methylphenazine-1-carboxylate 1-monooxygenase: FQ775_05345, FQ775_14565.
- Phenazine-1-carboxylate => 1-Hydroxyphenazine. Phenazine-1-carboxylate + NADH + Oxygen + H+ <=> 1-Hydroxyphenazine + NAD+ + CO2 + H2O (R11578, EC 1.14.13.218). Catalysed by 5-methylphenazine-1-carboxylate 1-monooxygenase: FQ775_05345, FQ775_14565.
